CTP biosynthesis via de novo pathway in Rhinolophus ferrumequinum

Class: Pyrimidine metabolism. Proteins placed by automatic annotation (unreviewed entries).

Sub-pathway: CTP from UDP
Step 2 of 2: CTP synthase (glutamine hydrolyzing) (EC 6.3.4.2). Genes: CTPS1 (A0A671E306), CTPS2 (A0A671EWE3)
  UTP + L-glutamine + ATP + H2O = CTP + L-glutamate + ADP + phosphate + 2 H(+) [RHEA:26426]
